4-amino-4-deoxy-alpha-L-arabinose undecaprenyl phosphate biosynthesis in Brenneria goodwinii

Class: Glycolipid biosynthesis. Proteins placed by automatic annotation (unreviewed entries).

Sub-pathway: 4-amino-4-deoxy-alpha-L-arabinose undecaprenyl phosphate from UDP-4-deoxy-4-formamido-beta-L-arabinose and undecaprenyl phosphate
Step 1 of 2: undecaprenyl-phosphate 4-deoxy-4-formamido-L-arabinose transferase (EC 2.4.2.53). Genes: arnC (BN1221_00534c, A0A0G4JQD6)
  UDP-4-deoxy-4-formamido-beta-L-arabinose + di-trans,octa-cis-undecaprenyl phosphate = 4-deoxy-4-formamido-alpha-L-arabinopyranosyl di-trans,octa-cis-undecaprenyl phosphate + UDP [RHEA:27722]
Step 2 of 2: 4-deoxy-4-formamido-L-arabinose-phosphoundecaprenol deformylase (EC 3.5.1.n3). Genes: arnD (BN1221_00532c, A0A0G4JQD5)
  4-deoxy-4-formamido-alpha-L-arabinopyranosyl di-trans,octa-cis-undecaprenyl phosphate + H2O = 4-amino-4-deoxy-alpha-L-arabinopyranosyl di-trans,octa-cis-undecaprenyl phosphate + formate [RHEA:27734]
